Cryptococcus neoformans var. grubii H99 (sysyboom/iCNG99): Glutathione metabolism
Organism: Cryptococcus neoformans
35 reactions and 33 genes.

reaction | equation | compartment | EC | gene rule | PMID
6-phospho-D-gluconate:NADP+ 2-oxidoreductase (decarboxylating) | NADP+ + 6-Phospho-D-gluconate → NADPH + D-Ribulose 5-phosphate + CO2 | cytoplasm | 1.1.1.44, 1.1.1.351 | CNAG_07561 or CNAG_04099 | -
L-glutamate:L-cysteine gamma-ligase (ADP-forming) | L-Glutamate + L-Cysteine + ATP → Orthophosphate + H+ + gamma-L-Glutamyl-L-cysteine + ADP | nucleus | 6.3.2.2 | CNAG_06300 | -
Isocitrate:NADP+ oxidoreductase (decarboxylating) | NADP+ + Isocitrate ⇌ NADPH + CO2 + 2-Oxoglutarate | mitochondria | 1.1.1.42 | CNAG_03920 | -
trypanothione:hydroperoxide oxidoreductase | Trypanothione + ROOH → Trypanothione disulfide + ROH + H2O | cytoplasm | 1.11.1.- | CNAG_03482 | -
tryparedoxin:hydroperoxide oxidoreductase | Tryparedoxin + ROOH → Tryparedoxin disulfide + ROH + H2O | peroxisome | 1.11.1.- | CNAG_03482 | -
trypanothione:hydroperoxide oxidoreductase | Trypanothione + ROOH → Trypanothione disulfide + ROH + H2O | peroxisome | 1.11.1.- | CNAG_03482 | -
S-adenosylmethioninamine:cadaverine 3-aminopropyltransferase | S-Adenosylmethioninamine + Cadaverine → H+ + Aminopropylcadaverine + 5'-Methylthioadenosine | cytoplasm | 2.5.1.16 | CNAG_03476 | -
S-adenosylmethioninamine:putrescine 3-aminopropyltransferase | S-Adenosylmethioninamine + Putrescine ⇌ Spermidine + H+ + 5'-Methylthioadenosine | cytoplasm | 2.5.1.16 | CNAG_03476 | -
beta-D-glucose-6-phosphate:NADP+ 1-oxoreductase | NADP+ + beta-D-Glucose 6-phosphate → NADPH + H+ + D-Glucono-1,5-lactone 6-phosphate | cytoplasm | 1.1.1.49, 1.1.1.363 | CNAG_03245 | -
L-ornithine carboxy-lyase (putrescine-forming) | L-Ornithine + H+ → Putrescine + CO2 | cytoplasm | 4.1.1.17 | CNAG_02876 | -
L-ornithine carboxy-lyase (putrescine-forming) | L-Ornithine + H+ → Putrescine + CO2 | nucleus | 4.1.1.17 | CNAG_02876 | -
2'-deoxyribonucleoside-diphosphate:trypanothione-disulfide 2'-oxidoreductase | Trypanothione + Ribonucleoside diphosphate → Trypanothione disulfide + H2O + 2'-Deoxyribonucleoside diphosphate | cytoplasm | 1.17.4.1 | CNAG_02663 or CNAG_02208 or CNAG_01915 | -
L-ascorbate:hydrogen-peroxide oxidoreductase | Hydrogen peroxide + H+ + Ascorbate → 2 H2O + Dehydroascorbate | mitochondria | 1.11.1.11 | CNAG_02147 or CNAG_01138 | -
L-ascorbate:hydrogen-peroxide oxidoreductase | Hydrogen peroxide + H+ + Ascorbate → 2 H2O + Dehydroascorbate | peroxisome | 1.11.1.11 | CNAG_02147 or CNAG_01138 | -
RX:glutathione R-transferase | RX + 3 H+ + Glutathione → R-S-Glutathione + Halide | endoplasmic reticulum | 2.5.1.18 | CNAG_01874 or CNAG_04110 or CNAG_00921 or CNAG_06238 | -
RX:glutathione R-transferase | RX + 3 H+ + Glutathione → R-S-Glutathione + Halide | mitochondria | 2.5.1.18 | CNAG_01874 or CNAG_04110 or CNAG_00921 or CNAG_06238 | -
L-cysteinylglycine dipeptidase | H2O + H+ + Cys-Gly → L-Cysteine + Glycine | mitochondria | 3.4.11.1, 3.4.11.2, 3.4.11.23, 3.4.13.- | CNAG_00176 or CNAG_04009 | -
rxn12003 | R-S-Cysteinylglycine + H2O → S-Substituted L-cysteine + Glycine | mitochondria | 3.4.11.1, 3.4.11.2, 3.4.11.23, 3.4.13.- | CNAG_00176 or CNAG_04009 | -
rxn12048 | Trypanothione + Dehydroascorbate → Trypanothione disulfide + H+ + Ascorbate | cytoplasm | - | - | -
glutathione:hydroperoxide oxidoreductase | ROOH + 2 Glutathione → ROH + H2O + Glutathione disulfide | cytoplasm | 1.11.1.27 | CNAG_06917 | -
glutathione:NADP+ oxidoreductase | NADPH + H+ + Glutathione disulfide → NADP+ + 2 Glutathione | cytoplasm | 1.8.1.7 | CNAG_02399 | -
glutathione:hydrogen-peroxide oxidoreductase | Hydrogen peroxide + 2 Glutathione → 2 H2O + Glutathione disulfide | cytoplasm | 1.11.1.9 | CNAG_02503 or CNAG_06287 | -
RX:glutathione R-transferase | RX + 3 H+ + Glutathione → R-S-Glutathione + Halide | cytoplasm | 2.5.1.18 | CNAG_01874 or CNAG_04110 or CNAG_00921 or CNAG_06238 | -
(5-glutamyl)-peptide:amino-acid 5-glutamyltransferase | R-S-Glutathione + H2O → R-S-Cysteinylglycine + L-Glutamate + H+ | cytoplasm | 2.3.2.2 | CNAG_01026 or CNAG_03128 or CNAG_02888 | -
L-glutamate:L-cysteine gamma-ligase (ADP-forming) | L-Glutamate + L-Cysteine + ATP → Orthophosphate + H+ + gamma-L-Glutamyl-L-cysteine + ADP | cytoplasm | 6.3.2.2 | CNAG_06300 | -
gamma-L-glutamyl-L-cysteine:glycine ligase (ADP-forming) | Glycine + gamma-L-Glutamyl-L-cysteine + ATP → Orthophosphate + 2 H+ + Glutathione + ADP | cytoplasm | 6.3.2.3 | CNAG_04647 | -
glutathione gamma-glutamyl cyclotransferase (5-oxoproline-forming) | Glutathione → H+ + Cys-Gly + 5-Oxoproline | cytoplasm | 4.3.2.7 | CNAG_01501 | -
L-cysteinylglycine dipeptidase | H2O + H+ + Cys-Gly → L-Cysteine + Glycine | cytoplasm | 3.4.11.1, 3.4.11.2, 3.4.11.23, 3.4.13.- | CNAG_00176 or CNAG_04009 | -
5-oxo-L-proline amidohydrolase (ATP-hydrolysing) | 2 H2O + ATP + 5-Oxoproline → Orthophosphate + L-Glutamate + ADP | cytoplasm | 3.5.2.9 | CNAG_01764 or CNAG_06872 or CNAG_02464 or CNAG_06873 or CNAG_01763 | -
glutathione gamma-glutamylaminopeptidase | H2O + Glutathione → L-Glutamate + Cys-Gly | cytoplasm | 3.4.19.13 | CNAG_01026 or CNAG_03128 or CNAG_02888 | -
glutathione:L-amino-acid 5-glutamyltransferase | L-Amino acid + H+ + Glutathione → Cys-Gly + (5-L-Glutamyl)-L-amino acid | cytoplasm | 2.3.2.2 | CNAG_01026 or CNAG_03128 or CNAG_02888 | -
rxn12003 | R-S-Cysteinylglycine + H2O → S-Substituted L-cysteine + Glycine | cytoplasm | 3.4.11.1, 3.4.11.2, 3.4.11.23, 3.4.13.- | CNAG_00176 or CNAG_04009 | -
tryparedoxin:hydroperoxide oxidoreductase | Tryparedoxin + ROOH → Tryparedoxin disulfide + ROH + H2O | cytoplasm | 1.11.1.- | CNAG_03482 | -
rxn12051 | Tryparedoxin disulfide + Trypanothione → Tryparedoxin + Trypanothione disulfide | cytoplasm | - | - | -
2'-deoxyribonucleoside-diphosphate:tryparedoxin-disulfide 2'-oxidoreductase | Tryparedoxin + Ribonucleoside diphosphate → Tryparedoxin disulfide + H2O + 2'-Deoxyribonucleoside diphosphate | cytoplasm | 1.17.4.1 | CNAG_02663 or CNAG_02208 or CNAG_01915 | -